Biotin biosynthesis II

Organism: Sorghum bicolor
Source: Plant Reactome R-SBI-1119610; GO: biotin biosynthetic process (GO:0009102)

Inferred computationally, by protein orthology, from the curated rice pathway; names of forms and residue numbers follow that pathway's proteins.

Part of: Cofactor biosyntheses

Steps in order:

Reaction 1: 8-amino-7-oxononanoate synthase
Equation: pimeloyl-CoA + L-Ala → 7-keto-8-aminopelargonate + CO2 + CoA-SH
Compartment: cytosol
Catalyst: 8-amino-7-oxononanoate synthase, 8-amino-7-oxononanoate synthase activity (EC 2.3.1.47)
Where:
  L-Ala = L-alanine zwitterion
  7-keto-8-aminopelargonate = 8-amino-7-oxononanoic acid
  CoA-SH = coenzyme A(4-)
  8-amino-7-oxononanoate synthase = any of Homologues of Threonine aldolase, Homologues of serine palmitoyltransferase 2 (LOC_OS11G31640.1), LOC8059396
  Homologues of Threonine aldolase = any of LOC8075931, LOC110436673
  Homologues of serine palmitoyltransferase 2 (LOC_OS11G31640.1) = any of LOC8055036, LOC8055035
Leads to: step 2

Reaction 2: adenosylmethionine--8-amino-7-oxononanoate aminotransferase
Equation: 7-keto-8-aminopelargonate + AdoMet → S-adenosyl-4-methylthio-2-oxobutanoate + 7,8-diaminopelargonate
Compartment: cytosol
Catalyst: adenosylmethionine--8-amino-7-oxononanoate transaminase, S-adenosyl-L-methionine:8-amino-7-oxononanoate transaminase activity (EC 2.6.1.62)
Where:
  AdoMet = S-adenosyl-L-methionine zwitterion
  S-adenosyl-4-methylthio-2-oxobutanoate = S-adenosyl-4-methylthio-2-oxobutanoic acid
  7,8-diaminopelargonate = 7,8-diaminononanoic acid
  adenosylmethionine--8-amino-7-oxononanoate transaminase = any of LOC8071169, LOC8064129, LOC8082323, LOC8062211, LOC8081870

Reaction 3: biotin synthase
Equation: a sulfurated sulfur donor + a sulfur donor + dethiobiotin → an unsulfurated sulfur acceptor + 9-mercaptodethiobiotin
Compartment: cytosol
Catalyst: LOC110437152, biotin synthase activity (EC 2.8.1.6)
Leads to: step 4

Reaction 4: biotin synthase
Equation: 9-mercaptodethiobiotin → Btn
Compartment: cytosol
Catalyst: LOC110437152, biotin synthase activity (EC 2.8.1.6)
Where:
  Btn = biotin

Genes (11): LOC110436673, LOC110437152, LOC8055035, LOC8055036, LOC8059396, LOC8062211, LOC8064129, LOC8071169, LOC8075931, LOC8081870, LOC8082323